A KEGG organism pathway
Organism: Sinocyclocheilus rhinocerous (Eukaryotes > Animals > Fishes > Cypriniformes)
The steps and any description are KEGG's general ones. This genome's genes are matched to them by orthology.

## Reactions
  L-Tyrosine => L-Tyrosyl-tRNA(Tyr). ATP + L-Tyrosine + tRNA(Tyr) <=> AMP + Diphosphate + L-Tyrosyl-tRNA(Tyr) (R02918, EC 6.1.1.1). Catalysed by tyrosyl-tRNA synthetase: 107709269, 107724337, yars2 (107745107).
  L-Alanine => L-Alanyl-tRNA. ATP + L-Alanine + tRNA(Ala) <=> AMP + Diphosphate + L-Alanyl-tRNA (R03038, EC 6.1.1.7). Catalysed by alanyl-tRNA synthetase: aars2 (107715740), 107738729, 107742883.
  L-Arginine => L-Arginyl-tRNA(Arg). ATP + L-Arginine + tRNA(Arg) <=> AMP + Diphosphate + L-Arginyl-tRNA(Arg) (R03646, EC 6.1.1.19). Catalysed by arginyl-tRNA synthetase: rars2 (107709946), rars2 (107717024), rars1 (107717147).
  L-Asparagine => L-Asparaginyl-tRNA(Asn). ATP + L-Asparagine + tRNA(Asn) <=> AMP + Diphosphate + L-Asparaginyl-tRNA(Asn) (R03648, EC 6.1.1.22). Catalysed by asparaginyl-tRNA synthetase: 107724941, nars1 (107737468), nars2 (107740380).
  L-Asparaginyl-tRNA(Asn) => L-Aspartyl-tRNA(Asn). L-Asparaginyl-tRNA(Asn) + L-Glutamate + Orthophosphate + ADP <=> L-Aspartyl-tRNA(Asn) + L-Glutamine + ATP + H2O (R04212, EC 6.3.5.6). Catalysed by aspartyl-tRNA(Asn)/glutamyl-tRNA(Gln) amidotransferase subunit A: qrsl1 (107716014); aspartyl-tRNA(Asn)/glutamyl-tRNA(Gln) amidotransferase subunit B: gatb (107745869); aspartyl-tRNA(Asn)/glutamyl-tRNA(Gln) amidotransferase subunit C: 107741226, 107752156.
  L-Cysteine => L-Cysteinyl-tRNA(Cys). ATP + L-Cysteine + tRNA(Cys) <=> AMP + Diphosphate + L-Cysteinyl-tRNA(Cys) (R03650, EC 6.1.1.16). Catalysed by cysteinyl-tRNA synthetase: 107712545, 107740410, 107742642, 107755065.
  L-Glutamine => Glutaminyl-tRNA. ATP + L-Glutamine + tRNA(Gln) <=> AMP + Diphosphate + Glutaminyl-tRNA (R03652, EC 6.1.1.18). Catalysed by glutaminyl-tRNA synthetase: 107727984, 107738933.
  Glutaminyl-tRNA => L-Glutamyl-tRNA(Gln). Glutaminyl-tRNA + L-Glutamate + Orthophosphate + ADP <=> L-Glutamyl-tRNA(Gln) + L-Glutamine + ATP + H2O (R03905, EC 6.3.5.7). Catalysed by aspartyl-tRNA(Asn)/glutamyl-tRNA(Gln) amidotransferase subunit A: qrsl1; aspartyl-tRNA(Asn)/glutamyl-tRNA(Gln) amidotransferase subunit B: gatb; aspartyl-tRNA(Asn)/glutamyl-tRNA(Gln) amidotransferase subunit C: 107741226, 107752156.
  Glycine => Glycyl-tRNA(Gly). ATP + Glycine + tRNA(Gly) <=> AMP + Diphosphate + Glycyl-tRNA(Gly) (R03654, EC 6.1.1.14). Catalysed by glycyl-tRNA synthetase: 107733158, 107754935.
  L-Histidine => L-Histidyl-tRNA(His). ATP + L-Histidine + tRNA(His) <=> AMP + Diphosphate + L-Histidyl-tRNA(His) (R03655, EC 6.1.1.21). Catalysed by histidyl-tRNA synthetase: 107731721, 107758537.
  L-Isoleucine => L-Isoleucyl-tRNA(Ile). ATP + L-Isoleucine + tRNA(Ile) <=> AMP + Diphosphate + L-Isoleucyl-tRNA(Ile) (R03656, EC 6.1.1.5). Catalysed by isoleucyl-tRNA synthetase: 107715938, iars2 (107721346), iars1 (107750025).
  L-Leucine => L-Leucyl-tRNA. ATP + L-Leucine + tRNA(Leu) <=> AMP + Diphosphate + L-Leucyl-tRNA (R03657, EC 6.1.1.4). Catalysed by leucyl-tRNA synthetase: 107713129, lars1b (107727284), lars2 (107732723).
  L-Lysine => L-Lysyl-tRNA. ATP + L-Lysine + tRNA(Lys) <=> AMP + Diphosphate + L-Lysyl-tRNA (R03658, EC 6.1.1.6). Catalysed by lysyl-tRNA synthetase, class II: 107715469, 107738348.
  L-Methionine => L-Methionyl-tRNA. ATP + L-Methionine + tRNA(Met) <=> AMP + Diphosphate + L-Methionyl-tRNA (R03659, EC 6.1.1.10). Catalysed by methionyl-tRNA synthetase: mars1 (107734606), mars2 (107756694), 107758175.
  L-Methionyl-tRNA + 10-Formyltetrahydrofolate <=> Tetrahydrofolate + N-Formylmethionyl-tRNA (R03940, EC 2.1.2.9). Catalysed by methionyl-tRNA formyltransferase: 107730235, 107757832, 107757938.
  L-Phenylalanine => L-Phenylalanyl-tRNA(Phe). ATP + L-Phenylalanine + tRNA(Phe) <=> AMP + Diphosphate + L-Phenylalanyl-tRNA(Phe) (R03660, EC 6.1.1.20). Catalysed by phenylalanyl-tRNA synthetase alpha chain: farsa (107718594), fars2 (107729916), 107731469; phenylalanyl-tRNA synthetase beta chain: 107705639, farsb (107722267).
  L-Proline => L-Prolyl-tRNA(Pro). ATP + L-Proline + tRNA(Pro) <=> AMP + Diphosphate + L-Prolyl-tRNA(Pro) (R03661, EC 6.1.1.15). Catalysed by prolyl-tRNA synthetase: 107709182, 107738922; bifunctional glutamyl/prolyl-tRNA synthetase: 107732550, 107752698.
  L-Serine => L-Seryl-tRNA(Ser). ATP + L-Serine + tRNA(Ser) <=> AMP + Diphosphate + L-Seryl-tRNA(Ser) (R03662, EC 6.1.1.11). Catalysed by seryl-tRNA synthetase: 107706967, sars1 (107715027), 107758861.
  L-Threonine => L-Threonyl-tRNA(Thr). ATP + L-Threonine + tRNA(Thr) <=> AMP + Diphosphate + L-Threonyl-tRNA(Thr) (R03663, EC 6.1.1.3). Catalysed by threonyl-tRNA synthetase: tars2 (107726246), 107727452, tars3 (107740000), 107755726.
  L-Tryptophan => L-Tryptophanyl-tRNA(Trp). ATP + L-Tryptophan + tRNA(Trp) <=> AMP + Diphosphate + L-Tryptophanyl-tRNA(Trp) (R03664, EC 6.1.1.2). Catalysed by tryptophanyl-tRNA synthetase: 107712263, wars (107719695), 107724450, wars1 (107743907).
  L-Valine => L-Valyl-tRNA(Val). ATP + L-Valine + tRNA(Val) <=> AMP + Diphosphate + L-Valyl-tRNA(Val) (R03665, EC 6.1.1.9). Catalysed by valyl-tRNA synthetase: vars2 (107711333), 107717441, 107723495.
  L-Aspartate => L-Aspartyl-tRNA(Asp). tRNA(Asp) + L-Aspartate + ATP <=> L-Aspartyl-tRNA(Asp) + Diphosphate + AMP (R05577, EC 6.1.1.12). Catalysed by aspartyl-tRNA synthetase: 107720851, dars2 (107722079); aspartyl-tRNA synthetase: dars1 (107706104), 107749888.
  L-Glutamate => L-Glutamyl-tRNA(Glu). tRNA(Glu) + L-Glutamate + ATP <=> L-Glutamyl-tRNA(Glu) + Diphosphate + AMP (R05578, EC 6.1.1.17). Catalysed by glutamyl-tRNA synthetase: ears2 (107758211); bifunctional glutamyl/prolyl-tRNA synthetase: 107732550, 107752698.
  L-Serine => L-Seryl-tRNA(Sec). ATP + L-Serine + tRNA(Sec) <=> AMP + Diphosphate + L-Seryl-tRNA(Sec) (R08218, EC 6.1.1.11). Catalysed by seryl-tRNA synthetase: 107706967, sars1, 107758861.
  L-Seryl-tRNA(Sec) => O-Phosphoseryl-tRNA(Sec). L-Seryl-tRNA(Sec) + ATP <=> O-Phosphoseryl-tRNA(Sec) + ADP (R08223, EC 2.7.1.164). Catalysed by O-phosphoseryl-tRNA(Sec) kinase: 107736724.
  O-Phosphoseryl-tRNA(Sec) => L-Selenocysteinyl-tRNA(Sec). O-Phosphoseryl-tRNA(Sec) + Selenophosphoric acid + H2O <=> L-Selenocysteinyl-tRNA(Sec) + 2 Orthophosphate (R08224, EC 2.9.1.2). Catalysed by O-phospho-L-seryl-tRNASec:L-selenocysteinyl-tRNA synthase: sepsecs (107709093), sepsecs (107728650).

## Other genes on the map
  ABY15_gt08 (24419167): tRNA Ala [K14218]
  ABY15_gt16 (24419170): tRNA Arg [K14219]
  ABY15_gt09 (24419183): tRNA Asn [K14220]
  ABY15_gt13 (24419168): tRNA Asp [K14221]
  ABY15_gt10 (24419184): tRNA Cys [K14222]
  ABY15_gt05 (24419165): tRNA Gln [K14223]
  ABY15_gt20 (24419189): tRNA Glu [K14224]
  ABY15_gt15 (24419172): tRNA Gly [K14225]
  ABY15_gt17 (24419163): tRNA His [K14226]
  ABY15_gt04 (24419191): tRNA Ile [K14227]
  ABY15_gt06 (24419159): tRNA Met [K14230]
  ABY15_gt01 (24419185): tRNA Phe [K14231]
  ABY15_gt22 (24419177): tRNA Pro [K14232]
  ABY15_gt12 (24419188): tRNA Ser [K14233]
  ABY15_gt21 (24419187): tRNA Thr [K14234]
  ABY15_gt07 (24419186): tRNA Trp [K14235]
  ABY15_gt11 (24419166): tRNA Tyr [K14236]

This pathway is Aminoacyl-tRNA biosynthesis - Sinocyclocheilus rhinocerous.
KEGG pathway srx00970
Class: Genetic Information Processing > Translation
